Polypeptide chain elongation in Hymenobacter ginkgonis

Class: Protein biosynthesis. Proteins placed by automatic annotation (unreviewed entries).

Other members. Genes: efp (GO988_03550, A0A7K1TAH5)
